# Phagosome - Malassezia vespertilionis
KEGG pathway mves04145
Organism: Malassezia vespertilionis (Eukaryotes > Fungi > Basidiomycetes > Malasseziomycetes)
Projected from a reference pathway through KEGG orthologs, so not all of it need apply to this organism.
Only part of this genome's gene assignments is listed here.
Class: Cellular Processes > Transport and catabolism

Phagocytosis is the process of taking in relatively large particles by a cell, and is a central mechanism in the tissue remodeling, inflammation, and defense against infectious agents. A phagosome is formed when the specific receptors on the phagocyte surface recognize ligands on the particle surface. After formation, nascent phagosomes progressively acquire digestive characteristics. This maturation of phagosomes involves regulated interaction with the other membrane organelles, including recycling endosomes, late endosomes and lysosomes. The fusion of phagosomes and lysosomes releases toxic products that kill most bacteria and degrade them into fragments. However, some bacteria have strategies to escape the bactericidal mechanisms associated with phagocytosis and survive within host phagocytes.

## Interactions and regulation (reference wiring, genes placed by orthology)
- Key: -> activation, -| inhibition, => induced expression, =| repressed expression, --- binding, -+- dissociation, ..> indirect effect, -/- lost interaction, ... state change.
- YPT52 --- VPS34
- the complex of MVES1_003142/MVES1_002301 + GTP14 --- the complex of TUB1 + TUB2/MVES1_002690
- TUB1 --- TUB2/MVES1_002690

## Genes
- VPS34 (80902528): phosphatidylinositol 3-kinase [K00914; EC 2.7.1.137]
- VMA13 (80900190): V-type H+-transporting ATPase subunit H [K02144]
- VMA6 (80901309): V-type H+-transporting ATPase subunit d [K02146]
- VMA2 (80903473): V-type H+-transporting ATPase subunit B [K02147]
- VMA5 (80900322): V-type H+-transporting ATPase subunit C [K02148]
- VMA8 (80901067): V-type H+-transporting ATPase subunit D [K02149]
- VMA4 (80901243): V-type H+-transporting ATPase subunit E [K02150]
- VMA7 (80902645): V-type H+-transporting ATPase subunit F [K02151]
- MVES1_002380 (80901887): V-type H+-transporting ATPase subunit G [K02152]
- MVES1_003812 (80903323): V-type H+-transporting ATPase subunit a [K02154]
- TUB1 (80900721): tubulin alpha [K07374]
- TUB2 (80902057): tubulin beta [K07375]
- MVES1_002690 (80902197): tubulin beta [K07375]
- YPT52 (80902680): Ras-related protein Rab-5B [K07888]
- GTP14 (80900596): Ras-related protein Rab-7A [K07897; EC 3.6.5.2]
- VPS15 (80901018): phosphoinositide-3-kinase, regulatory subunit 4 [K08333; EC 2.7.11.1]
- atg6 (80902153): beclin [K08334]
- ATG7 (80899633): ubiquitin-like modifier-activating enzyme ATG7 [K08337]
- ATG3 (80900978): ubiquitin-like-conjugating enzyme ATG3 [K08343]
- MVES1_003859 (80903370): vesicle-associated membrane protein 7 [K08515]
- MVES1_003142 (80902649): dynein cytoplasmic 1 heavy chain [K10413]
- MVES1_002301 (80901808): dynein cytoplasmic 1 intermediate chain [K10415]
- MVES1_000182 (80899689): dynactin 5 [K10427]
- MVES1_000002 (80899509): dynactin 6 [K10428]
- SEC61 (80902149): protein transport protein SEC61 subunit alpha [K10956]
- VPS27 (80900333): hepatocyte growth factor-regulated tyrosine kinase substrate [K12182]
- MVES1_000875 (80900382): Rab5 GDP/GTP exchange factor [K20131]
- VPS11 (80900604): vacuolar protein sorting-associated protein 11 [K20179]
- vps16 (80901230): vacuolar protein sorting-associated protein 16 [K20180]
- MVES1_002002 (80901509): vacuolar protein sorting-associated protein 18 [K20181]
- VPS33 (80901774): vacuolar protein sorting-associated protein 33A [K20182]
- VAM6 (80903113): Vam6/Vps39-like protein vacuolar protein sorting-associated protein 39 [K20183]
- VPS41 (80900513): vacuolar protein sorting-associated protein 41 [K20184]
- MON1 (80899642): vacuolar fusion protein MON1 [K20195]
